Path2Models BMID000000141823: C5-Branched dibasic acid metabolism
Organism: Uncinocarpus reesii (strain UAMH 1704)
2 reactions and 4 genes.
The model assigns no subsystems; reactions are grouped by the KEGG pathway of their KEGG reaction, so a group may be only a fragment of its pathway. Arrows are two-way because the pipeline did not curate directions.

- H(+) + 2 pyruvate ⇌ CO(2) + 2-acetyllactate in the intracellular. pyruvate:pyruvate acetaldehydetransferase (decarboxylating) (EC 2.2.1.6, 4.1.3.18), encoded by UREG_06791 or UREG_07363. KEGG R00006, R00226.
- NADH(2-) + CO(2) + 2-oxobutanoate ⇌ D-erythro-3-methylmalate(2-) + NAD(+) in the intracellular. (2R,3S)-3-methylmalate:NAD+ oxidoreductase (EC 1.1.1.85, 1.1.1.n5), encoded by UREG_02552 or UREG_02851. KEGG R00994.